Heme O biosynthesis in Mycoavidus cysteinexigens

Class: Porphyrin-containing compound metabolism. Proteins placed by automatic annotation (unreviewed entries).

Sub-pathway: heme O from protoheme
Step 1 of 1: heme o synthase (EC 2.5.1.141). Genes: ctaB (MCB1EB_2125, A0A2Z6EXW7)
  heme b + (2E,6E)-farnesyl diphosphate + H2O = Fe(II)-heme o + diphosphate [RHEA:28070]
